L-glutamate biosynthesis via GLT pathway in Camellia sinensis

Class: Amino-acid biosynthesis. Proteins placed by automatic annotation (unreviewed entries).

Sub-pathway: L-glutamate from 2-oxoglutarate and L-glutamine (NAD(+) route)
Step 1 of 1: glutamate synthase (NADH) (EC 1.4.1.14). Genes: HYC85_013496 (A0A7J7H3J2), HYC85_001277 (A0A7J7I7F3)
  2 L-glutamate + NAD(+) = L-glutamine + 2-oxoglutarate + NADH + H(+) [RHEA:13753]
